Organism: Sphingomonas ginsenosidivorax. Proteins placed by automatic annotation (unreviewed entries).

Sub-pathway: glutaryl-CoA from L-lysine
Step 6 of 6: dihydrolipoyllysine-residue succinyltransferase (EC 2.3.1.61). Genes: odhB (FSB78_01335, A0A5C6U9U0)
  N(6)-[(R)-dihydrolipoyl]-L-lysyl-[protein] + succinyl-CoA = N(6)-[(R)-S(8)-succinyldihydrolipoyl]-L-lysyl-[protein] + CoA [RHEA:15213]

Pathway: L-lysine degradation via saccharopine pathway (amino-acid degradation) in Sphingomonas ginsenosidivorax.
